Threonine and Lysine Metabolism in Octadecabacter arcticus 238
Subsystem of EMBL GEMs Octadecabacter arcticus 238, a genome-scale metabolic model of Octadecabacter arcticus 238. It holds 12 reactions and 15 genes.
The model file names no subsystems; reactions are grouped by the subsystem or pathway that their identifiers have in BiGG, VMH, KEGG or MetaCyc, so a group may be only a fragment of its pathway.

reaction | equation | compartment | EC | gene rule | PMID
ASPK: Aspartate kinase | L-Aspartate + ATP <=> 4-Phospho-L-aspartate + ADP | cytosol | 2.7.2.4 | WP_015496173.1 | -
ASAD: Aspartate-semialdehyde dehydrogenase | L-Aspartate 4-semialdehyde + NADP+ + Phosphate <=> 4-Phospho-L-aspartate + H+ + NADPH | cytosol | 1.2.1.11 | WP_015493615.1 | -
ATHRDHr: L-allo-threonine dehydrogenase | L-Allo-threonine + NADP+ <=> L-2-Amino-3-oxobutanoate + H+ + NADPH | cytosol | 1.1.1.381 | WP_015493667.1 | -
HSDy: Homoserine dehydrogenase (NADPH) | L-Homoserine + NADP+ <=> L-Aspartate 4-semialdehyde + H+ + NADPH | cytosol | 1.1.1.3 | WP_015494032.1 | -
DHDPS: Dihydrodipicolinate synthase | L-Aspartate 4-semialdehyde + Pyruvate => 2,3-Dihydrodipicolinate + H+ + 2 H2O | cytosol | - | WP_015493673.1 or WP_015494627.1 | -
DHDPRy: Dihydrodipicolinate reductase (NADPH) | 2,3-Dihydrodipicolinate + H+ + NADPH => NADP+ + 2,3,4,5-Tetrahydrodipicolinate | cytosol | 1.3.1.26 | WP_044038661.1 | -
THDPS: Tetrahydrodipicolinate succinylase | H2O + Succinyl-CoA + 2,3,4,5-Tetrahydrodipicolinate => CoA + N-Succinyl-2-L-amino-6-oxoheptanedioate | cytosol | 2.3.1.117 | WP_015493570.1 | -
SDPTA: Succinyldiaminopimelate transaminase | 2-Oxoglutarate + N-Succinyl-LL-2,6-diaminoheptanedioate <=> L-Glutamate + N-Succinyl-2-L-amino-6-oxoheptanedioate | cytosol | 2.6.1.17 | WP_015496337.1 or WP_015497000.1 | -
SDPDS: Succinyl-diaminopimelate desuccinylase | H2O + N-Succinyl-LL-2,6-diaminoheptanedioate => LL-2,6-Diaminoheptanedioate + Succinate | cytosol | 3.5.1.18 | WP_015493577.1 or WP_015496152.1 | -
DAPE: Diaminopimelate epimerase | LL-2,6-Diaminoheptanedioate <=> Meso-2,6-Diaminoheptanedioate | cytosol | 5.1.1.7 | WP_015497489.1 | -
DAPDC: Diaminopimelate decarboxylase | Meso-2,6-Diaminoheptanedioate + H+ => CO2 + L-Lysine | cytosol | 4.1.1.20 | WP_015496676.1 | -
THRS: Threonine synthase | H2O + O-Phospho-L-homoserine => Phosphate + L-Threonine | cytosol | 4.2.3.1 | WP_015496177.1 | -

Genes: WP_015493615.1, WP_015496173.1, WP_015493667.1, WP_015496676.1, WP_015497489.1, WP_044038661.1, WP_015493673.1, WP_015494627.1, WP_015494032.1, WP_015493577.1, WP_015496152.1, WP_015496337.1, WP_015497000.1, WP_015493570.1, WP_015496177.1